L-alanine degradation via dehydrogenase pathway in Christiangramia aestuarii

Class: Amino-acid degradation. Proteins placed by automatic annotation (unreviewed entries).

Sub-pathway: NH(3) and pyruvate from L-alanine
Step 1 of 1: alanine dehydrogenase (EC 1.4.1.1). Genes: ald (FLP08_11125, A0A7K1LQP5)
  L-alanine + NAD(+) + H2O = pyruvate + NH4(+) + NADH + H(+) [RHEA:18405]
